Protein modification > phosphorylation > TKL protein kinase superfamily > protein kinase (LRR-XII)
Malus domestica, MapMan bin assignment (PLAZA 5.0)

Identifier: 18.4.1.12
Parent bin: Protein modification > phosphorylation > TKL protein kinase superfamily

Genes assigned to this bin (116):
MD00G1012100 MD00G1013800 MD00G1048100 MD00G1048300 MD00G1061200 MD00G1063000 MD00G1079100 MD00G1080000 MD00G1105400 MD00G1124700 MD00G1150400 MD00G1170700 MD00G1178900 MD00G1192900 MD01G1096600 MD01G1097900 MD01G1100900 MD01G1150100 MD01G1150600 MD01G1151200 MD01G1151900 MD02G1004900 MD02G1224000 MD02G1224600 MD03G1036100
MD03G1072600 MD03G1090600 MD03G1138500 MD03G1180000 MD03G1182000 MD03G1225200 MD03G1281000 MD04G1039700 MD04G1041600 MD04G1110500 MD04G1118700 MD04G1150300 MD04G1150400 MD04G1156200 MD04G1156700 MD04G1158200 MD04G1159000 MD04G1159100 MD05G1061600 MD05G1190000 MD05G1190400 MD05G1265400 MD05G1289000 MD05G1297700 MD07G1034900
MD07G1035900 MD07G1089300 MD07G1090300 MD07G1090700 MD07G1164700 MD07G1168700 MD07G1194600 MD07G1216600 MD07G1217700 MD07G1218000 MD07G1218300 MD07G1218400 MD07G1218700 MD07G1219100 MD07G1219600 MD07G1219700 MD07G1220100 MD07G1235700 MD07G1235900 MD07G1236200 MD07G1236500 MD07G1236800 MD07G1308700 MD08G1025100 MD08G1025500
MD08G1090900 MD08G1094500 MD08G1175000 MD08G1178900 MD09G1153800 MD10G1212700 MD10G1214300 MD10G1215200 MD10G1243400 MD10G1304200 MD11G1100400 MD11G1101400 MD11G1102300 MD11G1103100 MD11G1103300 MD11G1104600 MD11G1105600 MD11G1106400 MD11G1106800 MD11G1107800 MD11G1180300 MD11G1221700 MD11G1261100 MD12G1130800 MD12G1135000
MD12G1164300 MD12G1169100 MD12G1170200 MD12G1170400 MD13G1088400 MD13G1193600 MD15G1074900 MD15G1075000 MD15G1106800 MD15G1148900 MD15G1367700 MD15G1367800 MD15G1437400 MD17G1140400 MD17G1153200 MD17G1226200
